Organism: Pseudoalteromonas arctica. Proteins placed by automatic annotation (unreviewed entries).

Sub-pathway: N(2)-acetyl-L-ornithine from L-glutamate
Step 3 of 4: N-acetyl-gamma-glutamyl-phosphate reductase (EC 1.2.1.38). Genes: argC (HHO47_10075, A0A7Y0DUU5)
  N-acetyl-L-glutamate 5-semialdehyde + phosphate + NADP(+) = N-acetyl-L-glutamyl 5-phosphate + NADPH + H(+) [RHEA:21588]
Step 4 of 4: acetylornithine transaminase (EC 2.6.1.11). Genes: argD (HHO47_16300, A0A7Y0DVG0), argD (HHO47_05940, A0A7Y0HAD0)
  N(2)-acetyl-L-ornithine + 2-oxoglutarate = N-acetyl-L-glutamate 5-semialdehyde + L-glutamate [RHEA:18049]

Sub-pathway: carbamoyl phosphate from bicarbonate
Step 1 of 1: carbamoyl-phosphate synthase (glutamine-hydrolyzing) (EC 6.3.5.5). Genes: carA (HHO47_01190, A0A7Y0DPY8)
  hydrogencarbonate + L-glutamine + 2 ATP + H2O = carbamoyl phosphate + L-glutamate + 2 ADP + phosphate + 2 H(+) [RHEA:18633]
  L-glutamine + H2O = L-glutamate + NH4(+) [RHEA:15889]
Step 1 of 1: carbamoyl-phosphate synthase (glutamine-hydrolyzing) (EC 6.3.5.5); carbamoyl-phosphate synthase (ammonia) (EC 6.3.4.16). Genes: carB (HHO47_01185, A0A7Y0DQ11)
  hydrogencarbonate + L-glutamine + 2 ATP + H2O = carbamoyl phosphate + L-glutamate + 2 ADP + phosphate + 2 H(+) [RHEA:18633]
  hydrogencarbonate + NH4(+) + 2 ATP = carbamoyl phosphate + 2 ADP + phosphate + 2 H(+) [RHEA:18029]

Sub-pathway: L-arginine from L-ornithine and carbamoyl phosphate
Step 2 of 3: argininosuccinate synthase (EC 6.3.4.5). Genes: argG (HHO47_10060, A0A7Y0DT64)
  L-citrulline + L-aspartate + ATP = 2-(N(omega)-L-arginino)succinate + AMP + diphosphate + H(+) [RHEA:10932]
Step 3 of 3: argininosuccinate lyase (EC 4.3.2.1); amino-acid N-acetyltransferase (EC 2.3.1.1). Genes: argH (HHO47_10055, A0A7Y0DT33)
  2-(N(omega)-L-arginino)succinate = fumarate + L-arginine [RHEA:24020]
  L-glutamate + acetyl-CoA = N-acetyl-L-glutamate + CoA + H(+) [RHEA:24292]

Not placed at a step:
Other members. Genes: argR (HHO47_04135, A0A7Y0DQZ9)

Pathway: L-arginine biosynthesis (amino-acid biosynthesis) in Pseudoalteromonas arctica.
